# development > unspecified;signalling > light;protein > degradation > ubiquitin > E3

Organism: Chlamydomonas reinhardtii
Source: MapMan bin assignment (MapMan 3, JGI v5.5)

development > unspecified;signalling > light;protein > degradation > ubiquitin > E3 > unspecified (1):
CHLRE_01g053850v5

Parent bin: development > unspecified;signalling > light;protein > degradation > ubiquitin
Child terms with annotated genes: development > unspecified;signalling > light;protein > degradation > ubiquitin > E3 > unspecified (1)
